Membrane Lipid Metabolism in Lactobacillus saniviri JCM 17471 DSM 24301
Subsystem of EMBL GEMs Lactobacillus saniviri JCM 17471 DSM 24301, a genome-scale metabolic model of Lactobacillus saniviri JCM 17471 DSM 24301. It holds 8 reactions and 4 genes.
The model file names no subsystems; reactions are grouped by the subsystem or pathway that their identifiers have in BiGG, VMH, KEGG or MetaCyc, so a group may be only a fragment of its pathway.

- 2 Acetyl-CoA <=> Acetoacetyl-CoA + Coenzyme A in the cytosol. Acetyl-CoA C-acetyltransferase (EC 2.3.1.9), encoded by WP_082395302.1.
- Acetyl-CoA + Butanoyl-CoA <=> 3-Oxohexanoyl-CoA + Coenzyme A in the cytosol. Acetyl-CoA C-acyltransferase (butanoyl-CoA) (r) (EC 2.3.1.9), encoded by WP_082395302.1.
- Acetyl-CoA + ATP + Bicarbonate => ADP + H+ + Malonyl-CoA + Phosphate in the cytosol. Acetyl-CoA carboxylase (EC 6.4.1.2), no gene assigned.
- Acyl carrier protein + Malonyl-CoA <=> Coenzyme A + Malonyl-[acyl-carrier protein] in the cytosol. Malonyl-CoA-ACP transacylase (EC 2.3.1.86), encoded by WP_054777352.1.
- Acetyl-ACP + H+ + Malonyl-[acyl-carrier protein] => Acyl carrier protein + Acetoacetyl-ACP + CO2 in the cytosol. Beta-ketoacyl-ACP synthase (EC 2.3.1.86), encoded by WP_054777355.1 or WP_082395250.1.
- Acyl carrier protein + Acetyl-CoA <=> Acetyl-ACP + Coenzyme A in the cytosol. Acetyl-CoA ACP transacylase (EC 2.3.1.86), encoded by WP_082395250.1.
- Acetyl-CoA + H+ + Malonyl-[acyl-carrier protein] => Acetoacetyl-ACP + CO2 + Coenzyme A in the cytosol. Beta-ketoacyl-ACP synthase (2) (EC 2.3.1.180), encoded by WP_054777355.1 or WP_082395250.1.
- H+ + Malonyl-[acyl-carrier protein] => Acetyl-ACP + CO2 in the cytosol. Malonyl-ACP decarboxylase (EC 4.1.1.87), encoded by WP_082395250.1.